Organism: Cucumis sativus
Source: MapMan bin assignment (MapMan store resource 536)

CYCLIN regulatory protein activities (43):
csav3_1g038950 csav3_1g046690 csav3_2g005220 csav3_2g016420 csav3_2g019680 csav3_2g026360 csav3_2g026460 csav3_2g028960 csav3_2g030100 csav3_2g031640 csav3_2g035200 csav3_3g010070 csav3_3g018270 csav3_3g046660 csav3_4g000140 csav3_4g004350 csav3_4g025170 csav3_4g029350 csav3_4g034710 csav3_4g034820 csav3_4g035020 csav3_4g037240 csav3_5g012990 csav3_5g014510 csav3_5g025710
csav3_5g031850 csav3_6g006470 csav3_6g009080 csav3_6g012330 csav3_6g013630 csav3_6g034150 csav3_6g038250 csav3_6g038710 csav3_6g042870 csav3_6g043520 csav3_6g044060 csav3_6g045120 csav3_6g047810 csav3_7g008040 csav3_7g008310 csav3_7g023020 csav3_7g028110 csav3_7g032940

CYCLIN-dependent protein kinase complex (13):
csav3_4g017320, csav3_1g014150, csav3_2g025350, csav3_4g031270, csav3_4g013560, csav3_6g014430, csav3_3g042560, csav3_1g004160, csav3_2g002150, csav3_4g037650, csav3_5g035600, csav3_7g016240, csav3_5g030480

CYCLIN-dependent protein kinase inhibitor activities (21):
csav3_1g031990, csav3_3g034820, csav3_5g031210, csav3_1g042810, csav3_7g025920, csav3_4g024290, csav3_5g035790, csav3_1g014250, csav3_1g034090, csav3_3g029910, csav3_3g011030, csav3_6g016910, csav3_2g032750, csav3_5g008200, csav3_4g024960, csav3_2g011460, csav3_4g027460, csav3_5g027140, csav3_2g024890, csav3_4g025140, csav3_7g008680

Key regulatory protein (1):
csav3_5g036930

Regulatory checkpoint kinase (1):
csav3_7g029010

Regulatory protein (1):
csav3_7g027590

Regulatory helicase (1):
csav3_7g033170

Mobile transcription factor (2):
csav3_2g031060, csav3_3g047460

MuvB/DREAM regulatory complexes (10):
csav3_1g045720, csav3_2g002160, csav3_2g006500, csav3_2g029450, csav3_3g014420, csav3_4g009290, csav3_6g010160, csav3_6g031550, csav3_6g038510, csav3_6g041000

MapMan bin: Cell division > cell cycle organisation > cell cycle control
Identifier: 13.2.1
Parent bin: Cell division > cell cycle organisation
Child terms with annotated genes: Cell division > cell cycle organisation > cell cycle control > CYCLIN regulatory protein activities (43); Cell division > cell cycle organisation > cell cycle control > CYCLIN-dependent protein kinase complex (13); Cell division > cell cycle organisation > cell cycle control > CYCLIN-dependent protein kinase inhibitor activities (21); Cell division > cell cycle organisation > cell cycle control > key regulatory protein (RBR) (1); Cell division > cell cycle organisation > cell cycle control > regulatory checkpoint kinase (WEE1) (1); Cell division > cell cycle organisation > cell cycle control > regulatory protein (FBL17) (1); Cell division > cell cycle organisation > cell cycle control > regulatory helicase (RTEL) (1); Cell division > cell cycle organisation > cell cycle control > mobile transcription factor (MYB3R1/R4) (2); Cell division > cell cycle organisation > cell cycle control > MuvB/DREAM regulatory complexes (10)
